Histidine metabolism - Agromyces larvae
KEGG pathway alav00340
Organism: Agromyces larvae (Prokaryotes > Bacteria > Actinomycetota > Agromyces)
Genes are placed on KEGG's reference pathway by orthology. The organism may not use every step.
Class: Metabolism > Amino acid metabolism

Histidine biosynthesis, PRPP => histidine (module M00026, complete in this genome)
(1) 5-Phospho-alpha-D-ribose 1-diphosphate <=> 1-(5-Phospho-D-ribosyl)-ATP. 1-(5-Phospho-D-ribosyl)-ATP + Diphosphate <=> ATP + 5-Phospho-alpha-D-ribose 1-diphosphate (R01071, EC 2.4.2.17). Catalysed by ATP phosphoribosyltransferase: hisG (MTO99_05350).
(2) 1-(5-Phospho-D-ribosyl)-ATP => Phosphoribosyl-AMP. 1-(5-Phospho-D-ribosyl)-ATP + H2O <=> Phosphoribosyl-AMP + Diphosphate (R04035, EC 3.6.1.31). Catalysed by phosphoribosyl-ATP pyrophosphohydrolase: MTO99_05355.
(3) Phosphoribosyl-AMP => 5-(5-Phospho-D-ribosylaminoformimino)-1-(5-phosphoribosyl)-imidazole-4-carboxamide. Phosphoribosyl-AMP + H2O <=> 5-(5-Phospho-D-ribosylaminoformimino)-1-(5-phosphoribosyl)-imidazole-4-carboxamide (R04037, EC 3.5.4.19). Catalysed by phosphoribosyl-AMP cyclohydrolase: hisI (MTO99_05340).
(4) 5-(5-Phospho-D-ribosylaminoformimino)-1-(5-phosphoribosyl)-imidazole-4-carboxamide <=> N-(5'-Phospho-D-1'-ribulosylformimino)-5-amino-1-(5''-phospho-D-ribosyl)-4-imidazolecarboxamide (R04640, EC 5.3.1.16). Catalysed by phosphoribosyl isomerase A: priA (MTO99_02995).
(5) N-(5'-Phospho-D-1'-ribulosylformimino)-5-amino-1-(5''-phospho-D-ribosyl)-4-imidazolecarboxamide => D-erythro-1-(Imidazol-4-yl)glycerol 3-phosphate. N-(5'-Phospho-D-1'-ribulosylformimino)-5-amino-1-(5''-phospho-D-ribosyl)-4-imidazolecarboxamide + L-Glutamine <=> D-erythro-1-(Imidazol-4-yl)glycerol 3-phosphate + 1-(5'-Phosphoribosyl)-5-amino-4-imidazolecarboxamide + L-Glutamate (R04558, EC 4.3.2.10). Catalysed by imidazole glycerol-phosphate synthase subunit HisF: hisF (MTO99_05345); imidazole glycerol-phosphate synthase subunit HisH: hisH (MTO99_02990).
(6) D-erythro-1-(Imidazol-4-yl)glycerol 3-phosphate => 3-(Imidazol-4-yl)-2-oxopropyl phosphate. D-erythro-1-(Imidazol-4-yl)glycerol 3-phosphate <=> 3-(Imidazol-4-yl)-2-oxopropyl phosphate + H2O (R03457, EC 4.2.1.19). Catalysed by imidazoleglycerol-phosphate dehydratase: hisB (MTO99_02985).
(7) 3-(Imidazol-4-yl)-2-oxopropyl phosphate <=> L-Histidinol phosphate. L-Histidinol phosphate + 2-Oxoglutarate <=> 3-(Imidazol-4-yl)-2-oxopropyl phosphate + L-Glutamate (R03243, EC 2.6.1.9). Catalysed by histidinol-phosphate aminotransferase: MTO99_02980, MTO99_14280.
(8) L-Histidinol phosphate => L-Histidinol. L-Histidinol phosphate + H2O <=> L-Histidinol + Orthophosphate (R03013, EC 3.1.3.15). Catalysed by histidinol-phosphatase: MTO99_07115.
(9) L-Histidinol => L-Histidinal. L-Histidinol + NAD+ <=> L-Histidinal + NADH + H+ (R03012, EC 1.1.1.23). Catalysed by histidinol dehydrogenase: hisD (MTO99_03615).
(10) L-Histidinal => L-Histidine. L-Histidinal + H2O + NAD+ <=> L-Histidine + NADH + H+ (R01163, EC 1.1.1.23). Catalysed by histidinol dehydrogenase: hisD.

Histidine degradation, histidine => N-formiminoglutamate => glutamate (module M00045, complete in this genome)
(1) L-Histidine => Urocanate. L-Histidine <=> Urocanate + Ammonia (R01168, EC 4.3.1.3). Catalysed by histidine ammonia-lyase: hutH (MTO99_12320).
(2) Urocanate => 4-Imidazolone-5-propanoate. 4-Imidazolone-5-propanoate <=> Urocanate + H2O (R02914, EC 4.2.1.49). Catalysed by urocanate hydratase: MTO99_12330.
(3) 4-Imidazolone-5-propanoate => N-Formimino-L-glutamate. 4-Imidazolone-5-propanoate + H2O <=> N-Formimino-L-glutamate (R02288, EC 3.5.2.7). Catalysed by imidazolonepropionase: hutI (MTO99_12335).
(4) N-Formimino-L-glutamate => N-Formyl-L-glutamate. Reaction R02286. No gene is listed for this step.
(5) N-Formyl-L-glutamate => L-Glutamate. Reaction R00525. No gene is listed for this step.
- Alternative to steps 4-5: N-Formimino-L-glutamate => L-Glutamate. N-Formimino-L-glutamate + H2O <=> L-Glutamate + Formamide (R02285, EC 3.5.3.8). Catalysed by formiminoglutamase: MTO99_12370.

Further reactions
- Imidazole-4-acetaldehyde => Imidazole-4-acetate. Imidazole-4-acetaldehyde + NAD+ + H2O <=> Imidazole-4-acetate + NADH + H+ (R04065, EC 1.2.1.3). Catalysed by aldehyde dehydrogenase (NAD+): MTO99_02390.

Modules complete in this genome
- Histidine biosynthesis, PRPP => histidine (M00026)
- Histidine degradation, histidine => N-formiminoglutamate => glutamate (M00045)
